CTP biosynthesis via de novo pathway in Roseimaritima multifibrata

Class: Pyrimidine metabolism. Proteins placed by automatic annotation (unreviewed entries).

Sub-pathway: UDP from UMP (UMPK route)
Step 1 of 1: UMP kinase (EC 2.7.4.22). Genes: pyrH (FF011L_02090, A0A517M9C6)
  UMP + ATP = UDP + ADP [RHEA:24400]

Sub-pathway: CTP from UDP
Step 2 of 2: CTP synthase (glutamine hydrolyzing) (EC 6.3.4.2). Genes: pyrG (FF011L_50630, A0A517MMZ0)
  UTP + L-glutamine + ATP + H2O = CTP + L-glutamate + ADP + phosphate + 2 H(+) [RHEA:26426]
  L-glutamine + H2O = L-glutamate + NH4(+) [RHEA:15889]
  UTP + NH4(+) + ATP = CTP + ADP + phosphate + 2 H(+) [RHEA:16597]
